PpGpp biosynthesis in Gordonia soli NBRC 108243

Class: Purine metabolism. Proteins placed by automatic annotation (unreviewed entries).

Sub-pathway: ppGpp from GTP
Step 1 of 2: GTP diphosphokinase (EC 2.7.6.5). Genes: relA (GS4_19_00190, M0QK54)
  GTP + ATP = guanosine 3'-diphosphate 5'-triphosphate + AMP [RHEA:22088]
